Galactose metabolism in unclassified Lachnoclostridium (metagenomic species pangenome msp_0591)
Subsystem of Gut microbiome atlas model msp_0591, a genome-scale metabolic model of unclassified Lachnoclostridium (metagenomic species pangenome msp_0591). It holds 22 reactions.
The model file names no subsystems; reactions are grouped by the subsystem or pathway that their identifiers have in BiGG, VMH, KEGG or MetaCyc, so a group may be only a fragment of its pathway.

- UDP-glucose ⇌ UDP-galactose in the cytosol. UDPglucose 4-epimerase (EC 5.1.3.2), no gene assigned.
- UDP-galactose ⇌ UDP-D-galacto-1,4-furanose in the cytosol. UDP-D-galactopyranose furanomutase (EC 5.4.99.9), no gene assigned.
- UDP-glucose + D-Galactose 1-phosphate ⇌ UDP-galactose + Glucose-1-phosphate in the cytosol. UDPglucose:alpha-D-galactose-1-phosphate uridylyltransferase (EC 2.7.7.12), no gene assigned.
- H2O + Galactosylglycerol → Glycerol + Galactose in the cytosol. Galactosylglycerol galactohydrolase (EC 3.2.1.22), no gene assigned.
- ATP + Galactose → ADP + D-Galactose 1-phosphate in the cytosol. ATP:D-galactose 1-phosphotransferase (EC 2.7.1.6), no gene assigned.
- NADH + H+ + Galactose ⇌ NAD + Dulcose in the cytosol. D-Galactose:NAD+ 1-oxidoreductase (EC 1.1.1.21), no gene assigned.
- H+ + Dulcose + Protein N-pros-phosphohistidine → Galactitol 1-phosphate + Protein histidine in the cytosol. Protein-N(pai)-phosphohistidine:sugar N(pai)-phosphotransferase (EC 2.7.1.69), no gene assigned.
- NADPH + H+ + Galactose ⇌ NADP + Dulcose in the cytosol. D-Galactose:NADP+ 1-oxidoreductase (EC 1.1.1.21), no gene assigned.
- H2O + Galactinol → Galactose + L-Inositol in the cytosol. 1-alpha-D-Galactosyl-myo-inositol galactohydrolase (EC 3.2.1.22), no gene assigned.
- H2O + Epimelibiose → Galactose + D-Mannose in the cytosol. Epimelibiose galactohydrolase (EC 3.2.1.22), no gene assigned.
- H2O + Melibiitol → Galactose + Sorbitol in the cytosol. Melibiitol galactohydrolase (EC 3.2.1.22), no gene assigned.
- D-Galactonate → H2O + 2-Dehydro-3-deoxy-D-galactonate in the cytosol. D-Galactonate hydro-lyase (EC 4.2.1.6), no gene assigned.
- ATP + D-Tagatose 6-phosphate → ADP + D-Tagatose 1,6-biphosphate in the cytosol. ATP:D-tagatose-6-phosphate 1-phosphotransferase (EC 2.7.1.11, 2.7.1.144, 2.7.1.145, 2.7.1.56), no gene assigned.
- D-Tagatose 1,6-biphosphate ⇌ Glycerone-phosphate + Glyceraldehyde3-phosphate in the cytosol. D-Tagatose 1,6-bisphosphate triosephosphate lyase (EC 4.1.2.40), no gene assigned.
- ITP + D-Tagatose 6-phosphate ⇌ IDP + D-Tagatose 1,6-biphosphate in the cytosol. ITP:D-Tagatose 6-phosphate 1-phosphotransferase (EC 2.7.1.11), no gene assigned.
- CTP + D-Tagatose 6-phosphate → CDP + D-Tagatose 1,6-biphosphate in the cytosol. CTP:D-Tagatose 6-phosphate 1-phosphotransferase (EC 2.7.1.11), no gene assigned.
- UTP + D-Tagatose 6-phosphate → UDP + D-Tagatose 1,6-biphosphate in the cytosol. UTP:D-Tagatose 6-phosphate 1-phosphotransferase (EC 2.7.1.11), no gene assigned.
- H2O + Stachyose → Galactose + Melitose in the cytosol. a-galactosidase (stachyose) (EC 3.2.1.22), no gene assigned.
- H2O + Melitose → Sucrose + Galactose in the cytosol. Raffinose galactohydrolase (EC 3.2.1.22), no gene assigned.
- H2O + Sucrose → D-Glucose + D-Fructose in the cytosol. alpha-D-Glucoside glucohydrolase (EC 3.2.1.20, 3.2.1.26, 3.2.1.48), no gene assigned.
- H2O + Manninotriose → Galactose + Melibiose in the cytosol. rxn03838 (EC 3.2.1.22), no gene assigned.
- H2O + Melibiose → D-Glucose + Galactose in the cytosol. alpha-D-Glucoside glucohydrolase (EC 3.2.1.20, 3.2.1.22), no gene assigned.